Pathway: Ubiquinone and other terpenoid-quinone biosynthesis - Ferruginibacter albus
KEGG pathway fei00130
Organism: Ferruginibacter albus (Prokaryotes > Bacteria > Bacteroidota > Ferruginibacter)
Derived from the reference map by orthology, which does not show that the pathway is active here.
Class: Metabolism > Metabolism of cofactors and vitamins

Ubiquinone (UQ), also called coenzyme Q, and plastoquinone (PQ) are electron carriers in oxidative phosphorylation and photosynthesis, respectively. The quinoid nucleus of ubiquinone is derived from the shikimate pathway; 4-hydroxybenzoate is directly formed from chorismate in bacteria, while it can be formed from either chorismate or tyrosine in yeast. The following biosynthesis of terpenoid moiety involves reactions of prenylation, decarboxylation, and three hydroxylations alternating with three methylations. The order of these reactions are somewhat different between bacteria and yeast. Phylloquinone (vitamin K1), menaquinone (vitamin K2), and tocopherol (vitamin E) are fat-soluble vitamins. Phylloquinone is a compound present in all photosynthetic plants serving as a cofactor for photosystem I-mediated electron transport. Menaquinone is an obligatory component of the electron-transfer pathway in bacteria.

Menaquinone biosynthesis, futalosine pathway (module M00930, partly present):
1. Chorismate => 3-[(1-Carboxyvinyl)oxy]benzoate. Chorismate <=> 3-[(1-Carboxyvinyl)oxy]benzoate + H2O (R10666, EC 4.2.1.151). Catalysed by chorismate dehydratase: K9M53_05420.
2. 3-[(1-Carboxyvinyl)oxy]benzoate => 6-Amino-6-deoxyfutalosine. S-Adenosyl-L-methionine + 3-[(1-Carboxyvinyl)oxy]benzoate + H2O <=> 6-Amino-6-deoxyfutalosine + L-Methionine + HCO3- (R10667, EC 2.5.1.120). Catalysed by aminodeoxyfutalosine synthase: mqnE (K9M53_07335).
3. 6-Amino-6-deoxyfutalosine => Futalosine. Reaction R10695. No gene is listed for this step.
4. Futalosine => Dehypoxanthine futalosine. Futalosine + H2O <=> Dehypoxanthine futalosine + Hypoxanthine (R08587, EC 3.2.2.26). Catalysed by futalosine hydrolase: mqnB (K9M53_09025).
5. Dehypoxanthine futalosine => Cyclic dehypoxanthine futalosine. Dehypoxanthine futalosine + S-Adenosyl-L-methionine <=> Cyclic dehypoxanthine futalosine + 5'-Deoxyadenosine + L-Methionine (R08588, EC 1.21.98.1). Catalysed by cyclic dehypoxanthinyl futalosine synthase: mqnC (K9M53_00310).
6. Cyclic dehypoxanthine futalosine => 1,4-Dihydroxy-6-naphthoate. Cyclic dehypoxanthine futalosine <=> 1,4-Dihydroxy-6-naphthoate + Glycerone (R08589, EC 4.1.99.29). Catalysed by 5,8-dihydroxy-2-naphthoate synthase: K9M53_09030.

Further reactions:
1,4-Dihydroxy-2-naphthoyl-CoA => 1,4-Dihydroxy-2-naphthoate. 1,4-Dihydroxy-2-naphthoyl-CoA + H2O <=> 1,4-Dihydroxy-2-naphthoate + CoA (R07262, EC 3.1.2.28). Catalysed by 1,4-dihydroxy-2-naphthoyl-CoA hydrolase: K9M53_07295.
4-Hydroxybenzoate + all-trans-Polyprenyl diphosphate => 4-Hydroxy-3-polyprenylbenzoate. all-trans-Polyprenyl diphosphate + 4-Hydroxybenzoate <=> 4-Hydroxy-3-polyprenylbenzoate + Diphosphate (R05000, EC 2.5.1.39). Catalysed by 4-hydroxybenzoate polyprenyltransferase: ubiA (K9M53_07730).
2-Methoxy-6-all-trans-polyprenyl-1,4-benzoquinol => 5-Methoxy-2-methyl-3-(all-trans-polyprenyl)benzene-1,4-diol. S-Adenosyl-L-methionine + 2-Methoxy-6-all-trans-polyprenyl-1,4-benzoquinol <=> S-Adenosyl-L-homocysteine + 5-Methoxy-2-methyl-3-(all-trans-polyprenyl)benzene-1,4-diol (R09737, EC 2.1.1.201). Catalysed by demethylmenaquinone methyltransferase / 2-methoxy-6-polyprenyl-1,4-benzoquinol methylase: ubiE (K9M53_02115).
Demethylmenaquinol => Menaquinol. Demethylmenaquinol + S-Adenosyl-L-methionine <=> Menaquinol + S-Adenosyl-L-homocysteine (R09736, EC 2.1.1.163). Catalysed by demethylmenaquinone methyltransferase / 2-methoxy-6-polyprenyl-1,4-benzoquinol methylase: ubiE.
4-Hydroxy-3-polyprenylbenzoate => 2-Polyprenylphenol. 2-Polyprenylphenol + CO2 <=> 4-Hydroxy-3-polyprenylbenzoate (R04985, EC 4.1.1.98). Catalysed by 4-hydroxy-3-polyprenylbenzoate decarboxylase: K9M53_10020; flavin prenyltransferase: K9M53_12900.
2-Polyprenyl-6-methoxy-1,4-benzoquinone + S-Adenosyl-L-methionine <=> 2-Polyprenyl-3-methyl-6-methoxy-1,4-benzoquinone + S-Adenosyl-L-homocysteine (R08774). Catalysed by demethylmenaquinone methyltransferase / 2-methoxy-6-polyprenyl-1,4-benzoquinol methylase: ubiE.
